Glycolysis in Providencia burhodogranariea DSM 19968

Class: Carbohydrate degradation. Proteins placed by automatic annotation (unreviewed entries).

Sub-pathway: D-glyceraldehyde 3-phosphate and glycerone phosphate from D-glucose
Step 2 of 4: glucose-6-phosphate isomerase (EC 5.3.1.9). Genes: pgi (OOA_18854, K8W6T2)
  alpha-D-glucose 6-phosphate = beta-D-fructose 6-phosphate [RHEA:11816]
Step 3 of 4: 6-phosphofructokinase (EC 2.7.1.11). Genes: pfkA (OOA_17994, K8WCZ7)
  beta-D-fructose 6-phosphate + ATP = beta-D-fructose 1,6-bisphosphate + ADP + H(+) [RHEA:16109]
Step 4 of 4: fructose-bisphosphate aldolase (EC 4.1.2.13). Genes: OOA_17096 (K8WAA2)
  beta-D-fructose 1,6-bisphosphate = D-glyceraldehyde 3-phosphate + dihydroxyacetone phosphate [RHEA:14729]

Sub-pathway: D-glyceraldehyde 3-phosphate from glycerone phosphate
Step 1 of 1: triose-phosphate isomerase (EC 5.3.1.1). Genes: tpiA (OOA_17979, K8W9F7)
  D-glyceraldehyde 3-phosphate = dihydroxyacetone phosphate [RHEA:18585]

Sub-pathway: pyruvate from D-glyceraldehyde 3-phosphate
Step 2 of 5: phosphoglycerate kinase (EC 2.7.2.3). Genes: pgk (OOA_17091, K8W3I3)
  (2R)-3-phosphoglycerate + ATP = (2R)-3-phospho-glyceroyl phosphate + ADP [RHEA:14801]
Step 3 of 5: phosphoglycerate mutase (2,3-diphosphoglycerate-dependent) (EC 5.4.2.11); phosphoglycerate mutase (2,3-diphosphoglycerate-independent) (EC 5.4.2.12). Genes: gpmB (OOA_16469, K8W4B8), gpmA (OOA_10213, K8WMG2)
  (2R)-2-phosphoglycerate = (2R)-3-phosphoglycerate [RHEA:15901]
Step 4 of 5: phosphopyruvate hydratase (EC 4.2.1.11). Genes: eno (OOA_00625, K8WYM6)
  (2R)-2-phosphoglycerate = phosphoenolpyruvate + H2O [RHEA:10164]
Step 5 of 5: pyruvate kinase (EC 2.7.1.40). Genes: OOA_06511 (K8WPU4), OOA_07235 (K8WQZ7)
  pyruvate + ATP = phosphoenolpyruvate + ADP + H(+) [RHEA:18157]
